AGORA2 Gordonibacter pamelaeae ERR2221387: Beta-alanine metabolism
Organism: Gordonibacter pamelaeae ERR2221387
3 reactions and 2 genes.
Reactions are grouped by the subsystem they have in other AGORA2 strains.

1. Aminobutyraldehyde Dehydrogenase (ABUTD), EC 1.2.1.-, 1.2.1.19, 1.2.1.3
   4-Aminobutanal + H2O + NAD+ => 4-Aminobutanoate + 2 H+ + NADH  (cytoplasm)
   Genes: ERR2221387.contigs.RAST.CDS.2579 or ERR2221387.contigs.RAST.CDS.2656
   Rhea 19108; KEGG R02549; MetaNetX MNXR95191

2. 4-Aminobutyraldehyde:nad[c]+ oxidoreductase (ABUTR), EC 1.2.1.3
   4-Aminobutanal + H2O + NADP+ <=> 4-Aminobutanoate + 2 H+ + NADPH  (cytoplasm)
   Genes: ERR2221387.contigs.RAST.CDS.2656 or ERR2221387.contigs.RAST.CDS.2579
   MetaNetX MNXR14923

3. Beta-Aminopropion Aldehyde:NAD+ Oxidoreductase (BAMPPALDOX)
   beta-Aminopropion aldehyde + H2O + NAD+ => beta-alanine + 2 H+ + NADH  (cytoplasm)
   Genes: ERR2221387.contigs.RAST.CDS.2579 or ERR2221387.contigs.RAST.CDS.2656
   MetaNetX MNXR95891

Genes: ERR2221387.contigs.RAST.CDS.2579, ERR2221387.contigs.RAST.CDS.2656